# Protein modification > phosphorylation > protein aspartate phosphatase superfamily > FCP phosphatase families > subcluster D phosphatase

Organism: Gossypium hirsutum
Source: MapMan bin assignment (PLAZA 5.0)

Genes assigned to this bin (11):
- Gohir.D10G034300
- Gohir.A06G128002
- Gohir.D10G034250
- Gohir.D06G139200
- Gohir.D06G139150
- Gohir.D06G139250
- Gohir.A10G033600
- Gohir.A10G033500
- Gohir.D06G139100
- Gohir.D10G034200
- Gohir.A10G033550

Identifier: 18.4.26.1.2
Parent bin: Protein modification > phosphorylation > protein aspartate phosphatase superfamily > FCP phosphatase families
